Organism: Rattus norvegicus (translated from human by orthology)
Evidence: text mining, prediction, high-throughput screens or automatic expansion of pathway diagrams; not curated as such by hand

Text-mined or predicted regulation:
1. Transcription factors without a cited paper, each regulates transcription of [this gene product]: A6HTZ6, Spi1, Taf1 [ENCODE-proximal]; Elf5 [HOCOMOCO, JASPAR, ReMap, DoRothEA confidence C]; Prdm1 [ReMap, DoRothEA confidence D]

Target: Rbm34
Identifier: Q5M9F1
Protein name: RNA-binding protein 34